Pentose phosphate pathway in Mycobacterium simulans

Class: Carbohydrate degradation. Proteins placed by automatic annotation (unreviewed entries).

Sub-pathway: D-ribose 5-phosphate from D-ribulose 5-phosphate (non-oxidative stage)
Step 1 of 1: ribose-5-phosphate isomerase (EC 5.3.1.6). Genes: rpiB (MSIMFB_03757, A0A7Z7IMD7)
  aldehydo-D-ribose 5-phosphate = D-ribulose 5-phosphate [RHEA:14657]

Sub-pathway: D-glyceraldehyde 3-phosphate and beta-D-fructose 6-phosphate from D-ribose 5-phosphate and D-xylulose 5-phosphate (non-oxidative stage)
Step 2 of 3: transaldolase (EC 2.2.1.2). Genes: tal (MSIMFB_02349, A0A7Z7NAG1)
  D-sedoheptulose 7-phosphate + D-glyceraldehyde 3-phosphate = D-erythrose 4-phosphate + beta-D-fructose 6-phosphate [RHEA:17053]

Sub-pathway: D-ribulose 5-phosphate from D-glucose 6-phosphate (oxidative stage)
Step 1 of 3: glucose-6-phosphate dehydrogenase (NADP(+)) (EC 1.1.1.49); glucose-6-phosphate dehydrogenase [NAD(P)(+)] (EC 1.1.1.363). Genes: zwf2 (MSIMFB_02348, A0A7Z7N9I7)
  D-glucose 6-phosphate + NADP(+) = 6-phospho-D-glucono-1,5-lactone + NADPH + H(+) [RHEA:15841]
Step 2 of 3: 6-phosphogluconolactonase (EC 3.1.1.31). Genes: pgl (MSIMFB_02346, A0A7Z7N9K7)
  6-phospho-D-glucono-1,5-lactone + H2O = 6-phospho-D-gluconate + H(+) [RHEA:12556]
Step 3 of 3: phosphogluconate dehydrogenase (NADP(+)-dependent, decarboxylating) (EC 1.1.1.44). Genes: gndA (MSIMFB_02892, A0A7Z7NB05)
  6-phospho-D-gluconate + NADP(+) = D-ribulose 5-phosphate + CO2 + NADPH [RHEA:10116]
